# RNA biosynthesis > RNA polymerase II-dependent transcription > transcription initiation > TFIIh basal transcription factor complex

Organism: Vanilla planifolia
Source: MapMan bin assignment (PLAZA 5.0)

RNA biosynthesis > RNA polymerase II-dependent transcription > transcription initiation > TFIIh basal transcription factor complex > core module (10):
- HPP92_013333
- HPP92_014763
- HPP92_015146
- HPP92_016056
- HPP92_021892
- HPP92_021979
- HPP92_022012
- HPP92_023768
- HPP92_026404
- HPP92_028601

RNA biosynthesis > RNA polymerase II-dependent transcription > transcription initiation > TFIIh basal transcription factor complex > CAK kinase module (6):
HPP92_001407, HPP92_015722, HPP92_026638, HPP92_024286, HPP92_021390, HPP92_024312

Identifier: 15.3.3.5
Parent bin: RNA biosynthesis > RNA polymerase II-dependent transcription > transcription initiation
Child terms with annotated genes: RNA biosynthesis > RNA polymerase II-dependent transcription > transcription initiation > TFIIh basal transcription factor complex > core module (10); RNA biosynthesis > RNA polymerase II-dependent transcription > transcription initiation > TFIIh basal transcription factor complex > CAK kinase module (6)
